Urea degradation in Lachnellula occidentalis

Class: Nitrogen metabolism. Proteins placed by automatic annotation (unreviewed entries).

Sub-pathway: CO(2) and NH(3) from urea (urease route)
Step 1 of 1: urease (EC 3.5.1.5). Genes: ure1 (LOCC1_G001850, A0A8H8S747)
  urea + 2 H2O + H(+) = hydrogencarbonate + 2 NH4(+) [RHEA:20557]
